A KEGG organism pathway
Organism: Mycobacterium tuberculosis H37Rv (Prokaryotes > Bacteria > Actinomycetota > Mycobacterium)
Genes are placed on KEGG's reference pathway by orthology. The organism may not use every step.

## Reactions
* 1D-myo-Inositol 3-phosphate => myo-Inositol. 1D-myo-Inositol 3-phosphate + H2O <=> myo-Inositol + Orthophosphate (R01187, EC 3.1.3.25). Catalysed by myo-inositol-1(or 4)-monophosphatase: RVBD_1604, RVBD_2701c.
* 1-Phosphatidyl-D-myo-inositol => Inositol 1-phosphate. 1-Phosphatidyl-D-myo-inositol + H2O <=> Inositol 1-phosphate + 1,2-Diacyl-sn-glycerol (R03332, EC 3.1.4.3). Catalysed by phospholipase C: RVBD_1755c.
* Inositol 1-phosphate => myo-Inositol. Inositol 1-phosphate + H2O <=> myo-Inositol + Orthophosphate (R01185, EC 3.1.3.25). Catalysed by myo-inositol-1(or 4)-monophosphatase: RVBD_1604, RVBD_2701c.
* 1D-myo-Inositol 3-phosphate => 1-Phosphatidyl-1D-myo-inositol 3-phosphate. 1D-myo-Inositol 3-phosphate + CDP-diacylglycerol <=> 1-Phosphatidyl-1D-myo-inositol 3-phosphate + CMP (R13328, EC 2.7.8.-). Catalysed by phosphatidylinositol phosphate synthase: RVBD_2612c.
* myo-Inositol 4-phosphate => myo-Inositol. myo-Inositol 4-phosphate + H2O <=> myo-Inositol + Orthophosphate (R01186, EC 3.1.3.25). Catalysed by myo-inositol-1(or 4)-monophosphatase: RVBD_1604, RVBD_2701c.
* D-Glucose 6-phosphate <=> 1D-myo-Inositol 3-phosphate (R07324, EC 5.5.1.4). Catalysed by myo-inositol-1-phosphate synthase: RVBD_0046c.

## Other genes on the map
* RVBD_3310: acid phosphatase SapM [K21302; EC 3.1.3.64]

## Compounds on the reference map, across all species
Acetyl-CoA; D-Glucose 6-phosphate; Glycerone phosphate; D-Glyceraldehyde 3-phosphate; myo-Inositol; D-Glucuronate; 3-Oxopropanoate; D-Tagaturonate; 1,2-Diacyl-sn-glycerol; 2,4,6/3,5-Pentahydroxycyclohexanone; Inositol 1-phosphate; 1-Phosphatidyl-D-myo-inositol; Phytic acid; 1D-myo-Inositol 1,4-bisphosphate; 1D-myo-Inositol 1,3,4-trisphosphate; D-myo-Inositol 1,4,5-trisphosphate; 1D-myo-Inositol 1,3,4,5-tetrakisphosphate; 1-Phosphatidyl-1D-myo-inositol 4-phosphate; 1D-myo-Inositol 1,3,4,5,6-pentakisphosphate; myo-Inositol 4-phosphate; D-Bornesitol; L-Bornesitol; 1D-myo-Inositol 3-phosphate; D-myo-Inositol 1,3-bisphosphate; D-myo-Inositol 3,4-bisphosphate; 3D-3,5/4-Trihydroxycyclohexane-1,2-dione; 1D-myo-Inositol 1,3,4,6-tetrakisphosphate; 1D-myo-Inositol 3,4,5,6-tetrakisphosphate; 1-Phosphatidyl-1D-myo-inositol 3-phosphate; D-myo-Inositol 1,2,4,5,6-pentakisphosphate; Inositol 1,2,3,5,6-pentakisphosphate; 1-Phosphatidyl-D-myo-inositol 4,5-bisphosphate; Phosphatidylinositol-3,4,5-trisphosphate; scyllo-Inositol; 2-Deoxy-5-keto-D-gluconic acid; 2-Deoxy-5-keto-D-gluconic acid 6-phosphate; 1-Phosphatidyl-1D-myo-inositol 3,4-bisphosphate; 1D-myo-Inositol 1,4,5,6-tetrakisphosphate; 1-Phosphatidyl-1D-myo-inositol 3,5-bisphosphate; 1-Phosphatidyl-1D-myo-inositol 5-phosphate; 5-Deoxy-D-glucuronate; CDP-1L-myo-inositol; Bis(1L-myo-inositol)-3,1'-phosphate 1-phosphate; 1D-chiro-Inositol; 1-Keto-D-chiro-inositol; 3-Dehydro-scyllo-inosose; 5-Dehydro-L-gluconate

This pathway is Inositol phosphate metabolism - Mycobacterium tuberculosis H37Rv.
KEGG pathway mtv00562
Class: Metabolism > Carbohydrate metabolism

## Related pathways
* Glycolysis / Gluconeogenesis; Citrate cycle (TCA cycle); Pentose and glucuronate interconversions; Glycerophospholipid metabolism
